A KEGG organism pathway
Organism: Candida dubliniensis (Eukaryotes > Fungi > Ascomycetes > Pichiomycetes)
Derived from the reference map by orthology, which does not show that the pathway is active here.

Reactions:
(Glc)3 (GlcNAc)2 (Man)9 (PP-Dol)1 + Protein asparagine => Dolichyl diphosphate + (Glc)3 (GlcNAc)2 (Man)9 (Asn)1. Protein asparagine + G00008 <=> Dolichyl diphosphate + G00009 (R05976, EC 2.4.99.18). Catalysed by dolichyl-diphosphooligosaccharide---protein glycosyltransferase: CD36_16530; dolichyl-diphosphooligosaccharide---protein glycosyltransferase subunit 1 (ribophorin I): CD36_85500; dolichyl-diphosphooligosaccharide---protein glycosyltransferase subunit 2 (ribophorin II): CD36_03360; dolichyl-diphosphooligosaccharide---protein glycosyltransferase subunit DAD1/OST2: CD36_24260; dolichyl-diphosphooligosaccharide---protein glycosyltransferase subunit 3/6: CD36_54620, CD36_86380; dolichyl-diphosphooligosaccharide---protein glycosyltransferase subunit DDOST/WBP1: CD36_10480.
(GlcNAc)2 (Man)9 (Asn)1 => (GlcNAc)2 (Man)8 (Asn)1. H2O + G00011 <=> D-Mannose + G10694 (R06722, EC 3.2.1.209). Catalysed by endoplasmic reticulum Man9GlcNAc2 1,2-alpha-mannosidase: CD36_03470.
(GlcNAc)2 (Man)5 (Asn)1 => (GlcNAc)2 (Man)9 (Asn)1. GDP-D-mannose + G10694 <=> GDP + G01813 (R08599, EC 2.4.1.232). Catalysed by alpha 1,6-mannosyltransferase: CD36_86020.
UDP-N-acetyl-D-glucosamine + N-Acetyl-D-glucosaminyldiphosphodolichol <=> UDP + N,N'-Chitobiosyldiphosphodolichol (R05970, EC 2.4.1.141). Catalysed by beta-1,4-N-acetylglucosaminyltransferase: CD36_00760; beta-1,4-N-acetylglucosaminyltransferase: CD36_24570.
GDP-D-mannose + N,N'-Chitobiosyldiphosphodolichol <=> GDP + G00003 (R05972, EC 2.4.1.142). Catalysed by beta-1,4-mannosyltransferase: CD36_45550.
GDP-D-mannose + G00003 <=> GDP + G00004 (R05973, EC 2.4.1.132). Catalysed by alpha-1,3/alpha-1,6-mannosyltransferase: CD36_64500.
G00005 + GDP-D-mannose <=> G10526 + GDP (R06127, EC 2.4.1.131). Catalysed by alpha-1,2-mannosyltransferase: CD36_62460.
G10526 + GDP-D-mannose <=> G00006 + GDP (R06128, EC 2.4.1.131). Catalysed by alpha-1,2-mannosyltransferase: CD36_62460.
GDP-D-mannose + G00004 <=> GDP + G00005 (R06238, EC 2.4.1.257). Catalysed by alpha-1,3/alpha-1,6-mannosyltransferase: CD36_64500.
Dolichyl phosphate D-mannose + G00006 <=> Dolichyl phosphate + G10595 (R06258, EC 2.4.1.258). Catalysed by alpha-1,3-mannosyltransferase: CD36_64690.
Dolichyl phosphate D-mannose + G10596 <=> Dolichyl phosphate + G10597 (R06260, EC 2.4.1.260). Catalysed by alpha-1,6-mannosyltransferase: CD36_72630.
Dolichyl phosphate D-mannose + G10597 <=> Dolichyl phosphate + G00007 (R06261, EC 2.4.1.261). Catalysed by alpha-1,2-mannosyltransferase: CD36_06790.

Other genes on the map:
MNN9 (CD36_85950): subunit of Golgi mannosyltransferase complex, putative [K05529; EC 2.4.1.232]
VAN1 (CD36_87410): mannan polymerase I component, putative [K05530; EC 2.4.1.-]
CD36_40370: alpha-1,6-mannosyltransferase, putative [K05531; EC 2.4.1.-]
CD36_02240: alpha-1,6-mannosyltransferase, putative [K05532; EC 2.4.1.-]
CD36_22700: aminonitrophenyl propanediol resistance protein, putative [K05533; EC 2.4.1.-]
CD36_61500: alpha-1,6-mannosyltransferase, putative [K05534; EC 2.4.1.-]
CD36_30640: alpha-1,2-mannosyltransferase, putative [K05535; EC 2.4.1.-]
CD36_09470: MNN family member mannan synthesis protein, putative [K05535; EC 2.4.1.-]
CD36_16160: alpha-1,2-mannosyltransferase, putative [K05535; EC 2.4.1.-]
CD36_44410: alpha-1,2-mannosyltransferase, putative [K05535; EC 2.4.1.-]
CD36_09700: MNN family member protein, putative [K05538; EC 2.4.1.-]
CD36_52340: alpha-1,3-mannosyltransferase, putative [K05538; EC 2.4.1.-]
CD36_52400: alpha-1,3-mannosyltransferase, putative [K05538; EC 2.4.1.-]
CD36_85580: alpha-1,3-mannosyltransferase, putative [K05538; EC 2.4.1.-]
HEX1 (CD36_53360): N-acetyl-beta glucosaminidase, putative [K12373; EC 3.2.1.52]

The pathway described above: Various types of N-glycan biosynthesis - Candida dubliniensis
KEGG pathway cdu00513
Class: Metabolism > Glycan biosynthesis and metabolism

Modules complete in this genome:
N-glycosylation by oligosaccharyltransferase (M00072)
